Organism: Agrococcus pavilionensis RW1. Proteins placed by automatic annotation (unreviewed entries).

Sub-pathway: UMP from uracil
Step 1 of 1: uracil phosphoribosyltransferase (EC 2.4.2.9). Genes: upp (L332_00140, U1LLU2)
  UMP + diphosphate = 5-phospho-alpha-D-ribose 1-diphosphate + uracil [RHEA:13017]

Pathway: UMP biosynthesis via salvage pathway (pyrimidine metabolism) in Agrococcus pavilionensis RW1.
